Organism: Thellungiella parvula
Source: PlantRegMap
Method: promoter motif matches that lie in conserved elements or pass the FunTFBS conservation filter

Targets with a functional binding site (FunTFBS) (32):
Tp1g15720, Tp1g17150, Tp1g17290, Tp1g20070, Tp1g22630, Tp1g34210, Tp1g38440, Tp1g38750, Tp1g41060, Tp2g07890, Tp2g16590, Tp2g23200, Tp2g28760, Tp2g29750, Tp3g00300, Tp3g19650, Tp4g03110, Tp4g21820, Tp4g27070, Tp4g28830, Tp5g00380, Tp5g10080, Tp5g13410, Tp5g24520, Tp5g25990,
Tp6g07700, Tp6g15620, Tp6g15890, Tp6g21350, Tp6g22740, Tp6g35260, Tp6g37510

Targets with a motif in a conserved element (122):
Tp1g00460, Tp1g03690, Tp1g05350, Tp1g05360, Tp1g08030, Tp1g08040, Tp1g08160, Tp1g10130, Tp1g12610, Tp1g15370, Tp1g15980, Tp1g17630, Tp1g18300, Tp1g27620, Tp1g31990, Tp1g34440, Tp1g35620, Tp1g37370, Tp1g37510, Tp2g04680, Tp2g04800, Tp2g05000, Tp2g08900, Tp2g09290, Tp2g10560,
Tp2g11260, Tp2g13420, Tp2g13940, Tp2g15510, Tp2g15520, Tp2g17320, Tp2g23530, Tp2g24290, Tp2g25240, Tp2g26810, Tp2g30360, Tp3g00170, Tp3g00240, Tp3g01380, Tp3g02780, Tp3g06430, Tp3g06440, Tp3g07200, Tp3g10210, Tp3g11200, Tp3g15390, Tp3g15580, Tp3g16040, Tp3g16480, Tp3g20170,
Tp3g20550, Tp3g23430, Tp3g23440, Tp3g27810, Tp3g29120, Tp3g31130, Tp3g31170, Tp4g00150, Tp4g04400, Tp4g10970, Tp4g16340, Tp4g17290, Tp4g18530, Tp4g19940, Tp4g21540, Tp4g21830, Tp4g22940, Tp4g27700, Tp4g28400, Tp5g02890, Tp5g04250, Tp5g04260, Tp5g04270, Tp5g05190, Tp5g07160,
Tp5g08000, Tp5g08700, Tp5g10310, Tp5g10890, Tp5g13670, Tp5g14500, Tp5g22470, Tp5g24610, Tp5g27870, Tp5g28930, Tp5g29170, Tp5g29450, Tp5g36020, Tp6g03300, Tp6g12300, Tp6g13480, Tp6g13560, Tp6g17070, Tp6g17470, Tp6g17480, Tp6g22580, Tp6g27350, Tp6g27950, Tp6g35510, Tp6g37600,
Tp6g37640, Tp6g38190, Tp6g39460, Tp6g40150, Tp6g40770, Tp6g40920, Tp7g08760, Tp7g10990, Tp7g18320, Tp7g18350, Tp7g19230, Tp7g21470, Tp7g23920, Tp7g24080, Tp7g25770, Tp7g26220, Tp7g27350, Tp7g27360, Tp7g28380, Tp7g28440, Tp7g31410, Tp7g37000

Regulon: Tp1g26550 targets
